Organism: Solanum lycopersicum
Source: MapMan bin assignment (MapMan store resource 539)

CER1-CER3 complex (15):
- CB5-B (cytochrome b5)
- LOC101248404 (cytochrome b5-like)
- LOC101251368 (very-long-chain aldehyde decarbonylase CER3)
- LOC101252060 (very-long-chain aldehyde decarbonylase CER1-like)
- LOC101256120 (cytochrome b5)
- LOC101257772 (cytochrome b5)
- LOC101261457 (cytochrome b5)
- LOC101262269 (NADH--cytochrome b5 reductase 1)
- LOC101264620 (uncharacterized LOC101264620)
- LOC101267647 (very-long-chain aldehyde decarbonylase CER1-like)
- LOC101267934 (very-long-chain aldehyde decarbonylase CER1-like)
- LOC101268663 (very-long-chain aldehyde decarbonylase CER1)
- Solyc03g082600
- Solyc06g053180
- Solyc07g006300

MapMan bin: Cell wall organisation > cutin and suberin > cuticular lipid formation > alkane-forming pathway
Identifier: 21.9.1.7
Parent bin: Cell wall organisation > cutin and suberin > cuticular lipid formation
Child terms with annotated genes: Cell wall organisation > cutin and suberin > cuticular lipid formation > alkane-forming pathway > CER1-CER3 alkane-forming complex (15)
